Organism: Homo sapiens

Predicted complexes listed under this subunit:
BRICD5, [this subunit] [hu.MAP3]

Subunit: ERVMER34-1